Regulon: Araip.N6IZA targets (part 2 of 2)
Species: Arachis ipaensis
Database: PlantRegMap
Method: promoter motif matches that lie in conserved elements or pass the FunTFBS conservation filter

Targets with a motif in a conserved element, continued:
Araip.28600, Araip.28KDV, Araip.28XCG, Araip.290GK, Araip.29FD2, Araip.29G0V, Araip.29IJS, Araip.29PU4, Araip.2A5BK, Araip.2A729, Araip.2A8ZS, Araip.2AN1Y, Araip.2BE6W, Araip.2BU9K, Araip.2CT8Y, Araip.2D3N5, Araip.2D5JR, Araip.2D6F9, Araip.2E5U0, Araip.2G3MC, Araip.2GE5T, Araip.2I2P0, Araip.2I7TW, Araip.2IF8M, Araip.2IL47,
Araip.2JH3B, Araip.2JP01, Araip.2LX3X, Araip.2M20Z, Araip.2NY0M, Araip.2P3EL, Araip.2P7BE, Araip.2R031, Araip.2R6ZS, Araip.2R8F4, Araip.2T05W, Araip.2U0H9, Araip.2V014, Araip.2V2JU, Araip.2V326, Araip.2W3WP, Araip.2YE6G, Araip.2Z1C1, Araip.30SVG, Araip.318WG, Araip.31C8W, Araip.31H00, Araip.31VEI, Araip.32AS0, Araip.32F9I,
Araip.32KDE, Araip.33H23, Araip.34E5E, Araip.34GC5, Araip.36N3W, Araip.36RMV, Araip.38HH3, Araip.38LZ0, Araip.39HX7, Araip.39RWK, Araip.3BJ9Q, Araip.3H4YH, Araip.3LL8X, Araip.3M4BC, Araip.3MU4C, Araip.3NC39, Araip.3PM5L, Araip.3QQ7J, Araip.3R3Y2, Araip.3R43V, Araip.3R88A, Araip.3RV12, Araip.3T6NQ, Araip.3UV4G, Araip.3V1UN,
Araip.3V6WV, Araip.3V93V, Araip.3WT58, Araip.3Z23C, Araip.40IAZ, Araip.41G2G, Araip.433N9, Araip.435DT, Araip.438XR, Araip.43HQK, Araip.43N61, Araip.43P31, Araip.44DMF, Araip.44XZH, Araip.451UD, Araip.45KKN, Araip.471G5, Araip.47BVW, Araip.47LG0, Araip.4908S, Araip.498D5, Araip.49GZ0, Araip.49M9V, Araip.4CC02, Araip.4D2JT,
Araip.4D681, Araip.4E6MH, Araip.4EU78, Araip.4HU2G, Araip.4J7U0, Araip.4JH32, Araip.4KH5L, Araip.4NC09, Araip.4PT6K, Araip.4XQ6C, Araip.4Y7U2, Araip.4Y8RE, Araip.4YN76, Araip.4Z07Z, Araip.5012K, Araip.50RQX, Araip.51DXI, Araip.520F8, Araip.523IT, Araip.52Z96, Araip.52ZAW, Araip.534N7, Araip.53C4X, Araip.53GZ7, Araip.543RJ,
Araip.54KHI, Araip.554QA, Araip.55ADM, Araip.55EZJ, Araip.560IW, Araip.569K3, Araip.56MFZ, Araip.56PXP, Araip.57U0F, Araip.57WAC, Araip.5812W, Araip.5819I, Araip.59D2H, Araip.59L2B, Araip.5D0B3, Araip.5DK4S, Araip.5E3JX, Araip.5E7AX, Araip.5HA3E, Araip.5HJ7H, Araip.5IS5A, Araip.5J7TE, Araip.5L3CH, Araip.5LE78, Araip.5MC2N,
Araip.5MH5W, Araip.5MI1Y, Araip.5Q91Q, Araip.5S0ML, Araip.5T5JE, Araip.5T62V, Araip.5U5QN, Araip.5W3YZ, Araip.5XT8D, Araip.5YG6R, Araip.5YM5M, Araip.5Z0QI, Araip.607JH, Araip.611RV, Araip.618IQ, Araip.61HR0, Araip.620ZB, Araip.627JR, Araip.62AFJ, Araip.62RBM, Araip.635LM, Araip.63YUF, Araip.64DU2, Araip.64E4D, Araip.64YIE,
Araip.654K0, Araip.654RM, Araip.659LA, Araip.65AHE, Araip.65H6H, Araip.65ILZ, Araip.660FN, Araip.66MBX, Araip.66S40, Araip.674KL, Araip.67QKV, Araip.68K5U, Araip.68P4Q, Araip.68UDD, Araip.69UD7, Araip.6AS3G, Araip.6BB3M, Araip.6D1F7, Araip.6D55B, Araip.6FG7P, Araip.6FU1K, Araip.6G1IH, Araip.6IR1T, Araip.6K2AJ, Araip.6N7BK,
Araip.6PA6C, Araip.6QX3D, Araip.6S3DY, Araip.6W578, Araip.6W865, Araip.6Y40W, Araip.6ZF0E, Araip.70T8A, Araip.71WMA, Araip.72A63, Araip.72JTP, Araip.738PA, Araip.73KNR, Araip.73NN3, Araip.741WX, Araip.74F08, Araip.74RKK, Araip.74VLD, Araip.75B8T, Araip.75JSE, Araip.75P5Y, Araip.76C4P, Araip.76E63, Araip.76H2I, Araip.76I4T,
Araip.76TXX, Araip.77QS1, Araip.77UV5, Araip.77XJD, Araip.7827F, Araip.78NBR, Araip.78QGT, Araip.791QQ, Araip.79B36, Araip.79CH7, Araip.79FKI, Araip.79PKL, Araip.7AB98, Araip.7B62E, Araip.7B70S, Araip.7C3BB, Araip.7E4DK, Araip.7F15I, Araip.7F9AX, Araip.7FJ61, Araip.7G11P, Araip.7G4BN, Araip.7I2ZN, Araip.7J8JT, Araip.7JX0P,
Araip.7K2HV, Araip.7KZ68, Araip.7L1DI, Araip.7LD9B, Araip.7M56I, Araip.7MV8E, Araip.7N42P, Araip.7N70L, Araip.7NH1K, Araip.7P7D7, Araip.7Q03W, Araip.7S8I3, Araip.7SI6U, Araip.7V2M5, Araip.7W420, Araip.7WV1U, Araip.7XL5W, Araip.7Y0PA, Araip.7YJ6V, Araip.8074I, Araip.807EC, Araip.818VB, Araip.81P3X, Araip.81Q5V, Araip.82DPQ,
Araip.83BUE, Araip.83Z1E, Araip.84AZS, Araip.84GTS, Araip.857W8, Araip.85DUV, Araip.85Q06, Araip.85XCQ, Araip.865PM, Araip.868JD, Araip.86BCN, Araip.86LYL, Araip.880AZ, Araip.88WV2, Araip.89KHI, Araip.89WE8, Araip.8A8CL, Araip.8AG6X, Araip.8C5AK, Araip.8CB5H, Araip.8D0IJ, Araip.8EA7I, Araip.8F18M, Araip.8H2GI, Araip.8H2JA,
Araip.8H43N, Araip.8HX4H, Araip.8IP06, Araip.8JP1D, Araip.8L8DB, Araip.8N6HZ, Araip.8PW0Z, Araip.8S6E6, Araip.8SK6T, Araip.8T0TC, Araip.8U5LD, Araip.8WD7X, Araip.8WT36, Araip.90BCU, Araip.914CH, Araip.91QWE, Araip.9208M, Araip.927V1, Araip.929YK, Araip.92DBM, Araip.92JG3, Araip.9353U, Araip.93FH8, Araip.93JWP, Araip.94H0T,
Araip.94IT6, Araip.954S1, Araip.95AUD, Araip.95X62, Araip.95Z6M, Araip.95ZZJ, Araip.962IF, Araip.965E5, Araip.96GN7, Araip.970T6, Araip.97J70, Araip.97MAE, Araip.97T3J, Araip.980T3, Araip.989UZ, Araip.98JWE, Araip.9977U, Araip.997JK, Araip.99MVS, Araip.9A02E, Araip.9A55W, Araip.9A6T0, Araip.9AS7M, Araip.9C5SU, Araip.9D5ER,
Araip.9D6D7, Araip.9F9R6, Araip.9FK30, Araip.9G3HN, Araip.9H5ME, Araip.9H8RU, Araip.9HR46, Araip.9HW4M, Araip.9J8TJ, Araip.9JG3Y, Araip.9K299, Araip.9M3H2, Araip.9M4C5, Araip.9N7LH, Araip.9NQ1F, Araip.9P9CN, Araip.9PT7E, Araip.9Q80L, Araip.9S80S, Araip.9T1M7, Araip.9U5HM, Araip.9U5IN, Araip.9UR48, Araip.9UR90, Araip.9W9E2,
Araip.9WL53, Araip.9WV22, Araip.9Y0KF, Araip.9Y1W2, Araip.9Y85X, Araip.9Z0P5, Araip.A0AXY, Araip.A0SAY, Araip.A11BW, Araip.A16RM, Araip.A1DLA, Araip.A1U57, Araip.A1X3Q, Araip.A24H4, Araip.A2PE6, Araip.A2PFN, Araip.A2UWQ, Araip.A3GSN, Araip.A515G, Araip.A53CI, Araip.A5J2J, Araip.A64V4, Araip.A66K6, Araip.A69EF, Araip.A6QXE,
Araip.A74X8, Araip.A7MMQ, Araip.A8SPT, Araip.A9H3K, Araip.A9YXZ, Araip.AAW1J, Araip.AEB78, Araip.AF2L5, Araip.AFT1V, Araip.AGI4M, Araip.AI1YK, Araip.AJ2IM, Araip.AJ99C, Araip.AJK3R, Araip.AKR06, Araip.ALT9X, Araip.ANL75, Araip.ANU1V, Araip.ANY9A, Araip.ARJ2W, Araip.AS3YV, Araip.ASZ2S, Araip.AU62L, Araip.AV277, Araip.AW8P7,
Araip.B05YD, Araip.B0EXC, Araip.B0N45, Araip.B1MAT, Araip.B2CZH, Araip.B2DS8, Araip.B3L5C, Araip.B3SIC, Araip.B3XHJ, Araip.B49DW, Araip.B4PWA, Araip.B4TBS, Araip.B594V, Araip.B5GI2, Araip.B5JNY, Araip.B5ME0, Araip.B5SY3, Araip.B5WG1, Araip.B6AEB, Araip.B6JY4, Araip.B7FVT, Araip.B8DGY, Araip.B9QVL, Araip.BB8VK, Araip.BC51L,
Araip.BH7A1, Araip.BI7J8, Araip.BKH6H, Araip.BL2WM, Araip.BL33W, Araip.BN3HZ, Araip.BN787, Araip.BNZ9Z, Araip.BP6MA, Araip.BQJ1F, Araip.BR51T, Araip.BRX9E, Araip.BSL13, Araip.BT1IV, Araip.BT5XB, Araip.BV3IB, Araip.BVD0S, Araip.BVG6R, Araip.BVK02, Araip.BW3PB, Araip.BY21E, Araip.C16FL, Araip.C22FF, Araip.C23HG, Araip.C2IXB,
Araip.C397D, Araip.C3PGN, Araip.C3VF2, Araip.C5DFH, Araip.C5GXY, Araip.C6CID, Araip.C6G0D, Araip.C7CJL, Araip.C7RM4, Araip.C7XEG, Araip.C8XD3, Araip.CA1E1, Araip.CAF5B, Araip.CC90S, Araip.CE9BB, Araip.CF54H, Araip.CF810, Araip.CH27Q, Araip.CHT08, Araip.CIA8W, Araip.CIV3Y, Araip.CK739, Araip.CKW1T, Araip.CL35K, Araip.CM89P,
Araip.CMJ7K, Araip.CQW3Z, Araip.CRZ51, Araip.CSR2X, Araip.CSV1L, Araip.CSZ5I, Araip.CT12L, Araip.CV7HW, Araip.CW1SE, Araip.CWJ8Y, Araip.CXD1I, Araip.CY2HW, Araip.D0RQH, Araip.D0YN7, Araip.D1B6K, Araip.D1E07, Araip.D1KMK, Araip.D1KQ3, Araip.D1U7M, Araip.D36VL, Araip.D37IR, Araip.D3BJQ, Araip.D3JC1, Araip.D5EUA, Araip.D5S7B,
Araip.D6G4F, Araip.D6LRR, Araip.D6Q60, Araip.D6RPU, Araip.D71PR, Araip.D7MXM, Araip.D7SMJ, Araip.D8C4N, Araip.D8K5Y, Araip.D8U36, Araip.D8U3T, Araip.D92AK, Araip.DA59X, Araip.DAG84, Araip.DAU70, Araip.DAZ2J, Araip.DB3YG, Araip.DB6BJ, Araip.DDJ8Y, Araip.DE4JR, Araip.DE8MF, Araip.DHN5F, Araip.DI0VR, Araip.DJ3AR, Araip.DJ6EE,
Araip.DK2ZH, Araip.DL0AE, Araip.DLV9F, Araip.DM1WM, Araip.DM985, Araip.DM9S9, Araip.DP5PZ, Araip.DRA2Q, Araip.DS3RW, Araip.DSP0H, Araip.DT0G1, Araip.DTX37, Araip.DTX6D, Araip.DU9N2, Araip.DY0VU, Araip.DZ2SG, Araip.E028Y, Araip.E0ZL3, Araip.E1EX9, Araip.E1GNI, Araip.E23GM, Araip.E26HH, Araip.E29KU, Araip.E2AI3, Araip.E2CSQ,
Araip.E2PG2, Araip.E2TZ6, Araip.E490N, Araip.E4DEU, Araip.E51LL, Araip.E58R7, Araip.E5ASS, Araip.E5CV0, Araip.E5PIG, Araip.E7R80, Araip.E7V5R, Araip.E82PA, Araip.E9XAH, Araip.E9YJ3, Araip.E9ZVN, Araip.EDF1T, Araip.EF01V, Araip.EF3JI, Araip.EF3MF, Araip.EFD0X, Araip.EFJ61, Araip.EGG9T, Araip.EHI93, Araip.EKZ7I, Araip.EM9HZ,
Araip.EPG9T, Araip.ERZ2G, Araip.ES7KC, Araip.ESP4F, Araip.ETF0W, Araip.EUM2S, Araip.EW3AB, Araip.F0K9S, Araip.F1HKY, Araip.F37EX, Araip.F3SVI, Araip.F3YQ6, Araip.F4E59, Araip.F50TT, Araip.F68SJ, Araip.F6D4M, Araip.F6G6S, Araip.F7MEE, Araip.F7V65, Araip.F83CP, Araip.F8I62, Araip.F92P4, Araip.F9VNM, Araip.FB3KF, Araip.FC81I,
Araip.FCR1J, Araip.FD85Q, Araip.FD8C4, Araip.FDN2A, Araip.FE2LB, Araip.FFK4T, Araip.FFR9F, Araip.FGM9R, Araip.FHM8U, Araip.FJ0ZG, Araip.FJE3M, Araip.FK103, Araip.FL5IN, Araip.FL5PZ, Araip.FMD15, Araip.FPJ1M, Araip.FQ02Y, Araip.FQZ5N, Araip.FR2GZ, Araip.FRI7H, Araip.FSZ22, Araip.FT6S7, Araip.FU10G, Araip.FV5CP, Araip.FW7GM,
Araip.FZ58C, Araip.FZQ92, Araip.G03XU, Araip.G0DUZ, Araip.G0GUG, Araip.G1ISM, Araip.G1NKU, Araip.G1YTA, Araip.G2FC5, Araip.G2GUM, Araip.G2KFT, Araip.G33UP, Araip.G4BMM, Araip.G4WJC, Araip.G5SR2, Araip.G7U46, Araip.G84SY, Araip.G88LY, Araip.G8F4I, Araip.G8PK0, Araip.G9X29, Araip.G9XAZ, Araip.G9XMB, Araip.GA7CT, Araip.GB1UZ,
Araip.GBD9V, Araip.GCJ0X, Araip.GD4T5, Araip.GDB1C, Araip.GFY66, Araip.GGJ75, Araip.GGM4B, Araip.GHD8H, Araip.GHX2S, Araip.GI4GB, Araip.GJ5QE, Araip.GKA2M, Araip.GL0XQ, Araip.GLA1Z, Araip.GNJ03, Araip.GRD30, Araip.GS2DK, Araip.GS6Q5, Araip.GSQ58, Araip.GTX28, Araip.GU37A, Araip.GV0DY, Araip.GWH2N, Araip.GX2KE, Araip.GX8XD,
Araip.GXP3H, Araip.GXP3N, Araip.GYF30, Araip.H09FU, Araip.H0FRD, Araip.H10B8, Araip.H1XWC, Araip.H235T, Araip.H27NU, Araip.H2VQG, Araip.H3PA0, Araip.H3Z4B, Araip.H444F, Araip.H48MB, Araip.H4HX0, Araip.H4QT2, Araip.H4V79, Araip.H5056, Araip.H5I9V, Araip.H5JKU, Araip.H5TL1, Araip.H5UA4, Araip.H6F7C, Araip.H6W7F, Araip.H81H9,
Araip.H8LGQ, Araip.H9FRA, Araip.H9KA9, Araip.H9MP3, Araip.H9ZRK, Araip.HB9KC, Araip.HC9B9, Araip.HCG81, Araip.HD6HE, Araip.HDJ4D, Araip.HEH8S, Araip.HEW13, Araip.HF1C0, Araip.HF7Z2, Araip.HH1X5, Araip.HI4QY, Araip.HIP50, Araip.HJ4HS, Araip.HKY3P, Araip.HKY4A, Araip.HL18M, Araip.HLH18, Araip.HMD3W, Araip.HP15M, Araip.HR7AZ,
Araip.HS258, Araip.HSJ2F, Araip.HSZ5V, Araip.HT0UB, Araip.HTL3Q, Araip.HUB63, Araip.HVG2P, Araip.HWR4Z, Araip.HXP7F, Araip.HYG6U, Araip.I0RG1, Araip.I113W, Araip.I1474, Araip.I2MCD, Araip.I2XBN, Araip.I34PJ, Araip.I3S7Y, Araip.I3Z8V, Araip.I4JXQ, Araip.I62ZT, Araip.I64NG, Araip.I6LH9, Araip.I7BYB, Araip.I7QC8, Araip.I7WTL,
Araip.I81Z4, Araip.I8VD8, Araip.I90M3, Araip.I96AN, Araip.I9R8D, Araip.IB499, Araip.ID1ZZ, Araip.ID8PQ, Araip.IEF2F, Araip.IFJ1K, Araip.IG1XA, Araip.IG4I1, Araip.IGG5L, Araip.IHD8T, Araip.IHS0X, Araip.II1EI, Araip.II40B, Araip.IKQ5X, Araip.ILF9M, Araip.ILI3K, Araip.ILM7Y, Araip.IML8N, Araip.INZ27, Araip.IP2E4, Araip.IP2RD,
Araip.ISM2C, Araip.IVP6L, Araip.IW1QB, Araip.IW8EP, Araip.J0010, Araip.J06IE, Araip.J0Y2H, Araip.J1950, Araip.J1DDL, Araip.J1S7B, Araip.J29L0, Araip.J2TT7, Araip.J2UGU, Araip.J39B9, Araip.J3Y4W, Araip.J49D4, Araip.J54X0, Araip.J64GZ, Araip.J7VJJ, Araip.J86TR, Araip.JBD8B, Araip.JBN5U, Araip.JEA3Z, Araip.JFB12, Araip.JG9W3,
Araip.JH4AN, Araip.JH923, Araip.JII3A, Araip.JIJ0Q, Araip.JIL9K, Araip.JJ8XP, Araip.JK9KE, Araip.JKW72, Araip.JLE70, Araip.JM3RT, Araip.JMT0Y, Araip.JP1UZ, Araip.JP868, Araip.JQ4TL, Araip.JUS5G, Araip.JXJ5E, Araip.JY0EG, Araip.JZ1K9, Araip.K0390, Araip.K222Y, Araip.K34KC, Araip.K4QIB, Araip.K4TAP, Araip.K4U0Q, Araip.K5E9Q,
Araip.K5IQ5, Araip.K5QUX, Araip.K6MH0, Araip.K754F, Araip.K890U, Araip.K8KF4, Araip.K97LY, Araip.K9BQM, Araip.KAR07, Araip.KB8Y3, Araip.KBA16, Araip.KBJ2H, Araip.KBK7S, Araip.KC5UM, Araip.KDK6H, Araip.KFE0V, Araip.KG5ET, Araip.KGY3Q, Araip.KHE52, Araip.KI0JS, Araip.KL3B6, Araip.KL5K9, Araip.KL8XY, Araip.KLE92, Araip.KLZ0I,
Araip.KM0ZG, Araip.KPA97, Araip.KPI1D, Araip.KR02V, Araip.KR879, Araip.KTR75, Araip.KU324, Araip.KU4XK, Araip.KW46U, Araip.KW99G, Araip.KW9IW, Araip.KWY9B, Araip.KX9AL, Araip.KX9QW, Araip.KXH1R, Araip.L0UD1, Araip.L11FI, Araip.L1PEE, Araip.L1T1H, Araip.L1TDI, Araip.L2IUK, Araip.L3ABZ, Araip.L3XDM, Araip.L3XV2, Araip.L3XXB,
Araip.L41H9, Araip.L434T, Araip.L4FI7, Araip.L4G8E, Araip.L4H9I, Araip.L4RDY, Araip.L4VBH, Araip.L5ERK, Araip.L5G41, Araip.L5UFI, Araip.L5V11, Araip.L7Z6B, Araip.L85CE, Araip.L8J5G, Araip.L8K4F, Araip.L8Z1N, Araip.L9HT2, Araip.LB2IX, Araip.LBG1I, Araip.LC5US, Araip.LC7HI, Araip.LF0TY, Araip.LGP57, Araip.LH5JH, Araip.LI1DI,
Araip.LJH0Z, Araip.LMI31, Araip.LMV71, Araip.LN5T7, Araip.LNG41, Araip.LQ35J, Araip.LR9VJ, Araip.LS3Z2, Araip.LU4T9, Araip.LUT95, Araip.LUZ5E, Araip.LV1T4, Araip.LVP0T, Araip.LVU2P, Araip.LVV0R, Araip.LW1G4, Araip.LW83W, Araip.LW9GQ, Araip.LWS1N, Araip.LY5JJ, Araip.LZ3BL, Araip.LZ3ZJ, Araip.M00I0, Araip.M02FS, Araip.M09AM,
Araip.M0I7V, Araip.M0N7G, Araip.M0S48, Araip.M15ST, Araip.M16D8, Araip.M1KE3, Araip.M1YMA, Araip.M268M, Araip.M2G3P, Araip.M2PIY, Araip.M32YC, Araip.M43PI, Araip.M4RZI, Araip.M6017, Araip.M6JV5, Araip.M6LX4, Araip.M6NPA, Araip.M6PKM, Araip.M6UH7, Araip.M7FAH, Araip.M7KCZ, Araip.M7QQB, Araip.M7RY3, Araip.M8ZTC, Araip.M95I6,
Araip.M9G1F, Araip.M9MBZ, Araip.MAE3X, Araip.MAF20, Araip.MB0R5, Araip.MBD3G, Araip.MC2EM, Araip.MC3BU, Araip.MD47V, Araip.MF65Y, Araip.MI2SQ, Araip.MIQ0Q, Araip.MJ6EI, Araip.MJJ8M, Araip.MJU6Y, Araip.MLW7G, Araip.MMA9E, Araip.MQ46H, Araip.MQW3B, Araip.MR09D, Araip.MR8T6, Araip.MS6UX, Araip.MT85H, Araip.MU135, Araip.MVL6W,
Araip.MW5R6, Araip.MY16C, Araip.N0AK4, Araip.N0NQI, Araip.N24RQ, Araip.N2G96, Araip.N2HP9, Araip.N2MW3, Araip.N34M8, Araip.N48H8, Araip.N59F9, Araip.N5EVR, Araip.N5MCI, Araip.N6QX9, Araip.N7K0Q, Araip.N87HP, Araip.N8BN3, Araip.N8I4R, Araip.NA2UP, Araip.NA9BC, Araip.ND5LY, Araip.NE10L, Araip.NE2RI, Araip.NE66Z, Araip.NEM0P,
Araip.NG0MG, Araip.NGX2J, Araip.NH9ZF, Araip.NI2BS, Araip.NI3BX, Araip.NIV96, Araip.NJ2E3, Araip.NL7BI, Araip.NMC2P, Araip.NMT69, Araip.NNJ4A, Araip.NP1GS, Araip.NP1ZI, Araip.NP2N9, Araip.NT2SJ, Araip.NV83U, Araip.NVY07, Araip.NW0WD, Araip.NW5QC, Araip.NWE5V, Araip.NWG6J, Araip.NX83U, Araip.P0403, Araip.P095Q, Araip.P152R,
Araip.P224D, Araip.P2E78, Araip.P2PYR, Araip.P3BCU, Araip.P3GYJ, Araip.P3PE9, Araip.P3PV3, Araip.P3T9T, Araip.P4HZD, Araip.P6CE7, Araip.P6WM6, Araip.P6YY9, Araip.P73AY, Araip.P7GLW, Araip.P87L9, Araip.P89J0, Araip.P94LC, Araip.P95A6, Araip.P9L37, Araip.PB4HL, Araip.PE0QG, Araip.PE92M, Araip.PE9PU, Araip.PF3JC, Araip.PF9BE,
Araip.PF9C2, Araip.PFC1R, Araip.PGJ1K, Araip.PGY1X, Araip.PH0DH, Araip.PHK2E, Araip.PI5NS, Araip.PK50H, Araip.PKN8E, Araip.PM7B4, Araip.PNR1L, Araip.PP9QH, Araip.PQX5S, Araip.PRJ1L, Araip.PS48V, Araip.PS83Q, Araip.PT4G7, Araip.PV72A, Araip.PVK8S, Araip.PWK81, Araip.PWS7S, Araip.PY57V, Araip.Q03WN, Araip.Q0ACF, Araip.Q0UU1,
Araip.Q149A, Araip.Q2R8P, Araip.Q2RT5, Araip.Q2WS6, Araip.Q2WY6, Araip.Q3C14, Araip.Q4K8M, Araip.Q4PPE, Araip.Q5431, Araip.Q5GF1, Araip.Q6TYI, Araip.Q6ZT8, Araip.Q72EJ, Araip.Q76BZ, Araip.Q896X, Araip.Q8RZ8, Araip.Q8S7Q, Araip.Q8T53, Araip.Q9T7T, Araip.Q9TXX, Araip.QE439, Araip.QE9ZU, Araip.QF6DW, Araip.QG2H7, Araip.QJ34P,
Araip.QJS08, Araip.QKB7K, Araip.QKL9R, Araip.QL5HT, Araip.QM7IV, Araip.QN360, Araip.QP2XD, Araip.QP9W2, Araip.QQ6RN, Araip.QQ9AR, Araip.QR5SQ, Araip.R0KMB, Araip.R0VZ6, Araip.R1BCW, Araip.R1CCC, Araip.R1PJ9, Araip.R2ST5, Araip.R2XNP, Araip.R3WT8, Araip.R3ZJG, Araip.R42JV, Araip.R4ECT, Araip.R4QB2, Araip.R5BDX, Araip.R5GIS,
Araip.R5W4R, Araip.R6E21, Araip.R70ID, Araip.R79KU, Araip.R7H4U, Araip.R7K2T, Araip.R7T2B, Araip.R8J7P, Araip.R8LNG, Araip.R8Q9J, Araip.R8R5W, Araip.RA8N4, Araip.RA9BV, Araip.RB18C, Araip.RB49F, Araip.RB8ZN, Araip.RBN7C, Araip.RC1A3, Araip.RD83Z, Araip.RE7WG, Araip.RFA35, Araip.RFU5U, Araip.RG230, Araip.RH0HE, Araip.RJ1BI,
Araip.RL2FG, Araip.RLW9R, Araip.RP0ET, Araip.RP1HV, Araip.RP4NC, Araip.RPV0Z, Araip.RR59I, Araip.RRM92, Araip.RRZ48, Araip.RS4E7, Araip.RT14Y, Araip.RV6IE, Araip.RV6K5, Araip.RW9UY, Araip.RWA3K, Araip.RWC6Y, Araip.RX21A, Araip.RY734, Araip.RYB1C, Araip.RZ21P, Araip.S016J, Araip.S04QV, Araip.S08DG, Araip.S0YZI, Araip.S1C1Z,
Araip.S2BMK, Araip.S2IXN, Araip.S31HP, Araip.S34R7, Araip.S3HA0, Araip.S3IU8, Araip.S3NDH, Araip.S3Z4R, Araip.S41HQ, Araip.S5ADV, Araip.S5E2W, Araip.S75SQ, Araip.S75TL, Araip.S7GMF, Araip.S7NNV, Araip.S8H7F, Araip.S90CY, Araip.S94FA, Araip.S985N, Araip.SB2SE, Araip.SC86L, Araip.SD1KN, Araip.SE5UK, Araip.SH208, Araip.SHT3U,
Araip.SI2D9, Araip.SJY96, Araip.SKG82, Araip.SMP1A, Araip.SP0SM, Araip.SQN3B, Araip.SR9I2, Araip.SRP5E, Araip.SS0WT, Araip.SSU86, Araip.ST3FG, Araip.SUJ0Y, Araip.SV39M, Araip.SV5JG, Araip.SVX3P, Araip.SVY57, Araip.SX5JP, Araip.SY1ZQ, Araip.T0P1U, Araip.T0SF0, Araip.T2W2U, Araip.T32GT, Araip.T3E7Q, Araip.T3S70, Araip.T41UH,
Araip.T47GF, Araip.T541N, Araip.T61X4, Araip.T656T, Araip.T6AN5, Araip.T6WQQ, Araip.T7036, Araip.T74VP, Araip.T7CKW, Araip.T7DB7, Araip.T7YS7, Araip.T8U1E, Araip.T90L8, Araip.T9GS8, Araip.T9TY3, Araip.TA6EF, Araip.TA810, Araip.TAN4A, Araip.TB731, Araip.TB7SW, Araip.TB8D8, Araip.TD549, Araip.TG9X9, Araip.TGL12, Araip.TGT3S,
Araip.TID01, Araip.TIT4D, Araip.TK8K9, Araip.TN6VE, Araip.TP6JV, Araip.TPJ9B, Araip.TQ18T, Araip.TQ3UR, Araip.TSN1E, Araip.TT3Z4, Araip.TU4HL, Araip.TUQ2Y, Araip.TUV2T, Araip.TW3ES, Araip.TW7PL, Araip.TXC1J, Araip.TY0R4, Araip.TY4ZB, Araip.TYP6R, Araip.U0DE7, Araip.U0QE9, Araip.U0RGK, Araip.U0SG0, Araip.U14XR, Araip.U15G0,
Araip.U1NLD, Araip.U23SP, Araip.U2EM6, Araip.U2PX0, Araip.U3N1B, Araip.U3PCH, Araip.U3PSH, Araip.U3V28, Araip.U4207, Araip.U451Y, Araip.U4R4L, Araip.U4YSD, Araip.U5NKT, Araip.U70G7, Araip.U7ABL, Araip.U7MDV, Araip.U7YYH, Araip.U8DQP, Araip.U92GW, Araip.UD1ML, Araip.UG7YL, Araip.UGC3H, Araip.UJ6B2, Araip.UJT36, Araip.UK84R,
Araip.UN8CP, Araip.UNI94, Araip.UQ44M, Araip.UR5EQ, Araip.URC0Q, Araip.UT1GL, Araip.UTF6M, Araip.UU0JS, Araip.UV5AF, Araip.UW3VD, Araip.UX8V6, Araip.V01G3, Araip.V0G3S, Araip.V0S9Z, Araip.V1CV3, Araip.V1MAW, Araip.V21F8, Araip.V284D, Araip.V2Q0E, Araip.V2R6Y, Araip.V3FK8, Araip.V3SRF, Araip.V4AAD, Araip.V4DDW, Araip.V4EB8,
Araip.V4I5J, Araip.V57W5, Araip.V5EVZ, Araip.V5VAM, Araip.V5W4F, Araip.V5Y6Q, Araip.V6HZQ, Araip.V75FF, Araip.V7Z56, Araip.V805U, Araip.V8CIS, Araip.V8EYC, Araip.V8FQ3, Araip.V8K0J, Araip.V8K8B, Araip.V9EBZ, Araip.V9H2E, Araip.V9RIN, Araip.V9ZNY, Araip.VAM58, Araip.VAZ0T, Araip.VB5GM, Araip.VBD8A, Araip.VC2I3, Araip.VD9Z2,
Araip.VEE1C, Araip.VG0H6, Araip.VH4U5, Araip.VH7YZ, Araip.VI4I7, Araip.VL132, Araip.VL7Z8, Araip.VL81T, Araip.VLF9V, Araip.VLY23, Araip.VM0AW, Araip.VN0JI, Araip.VN33E, Araip.VS4IG, Araip.VTG0Q, Araip.VU1G7, Araip.VU7DU, Araip.VUR5M, Araip.VV59Z, Araip.VVI3Z, Araip.VW462, Araip.VWL5T, Araip.VYY21, Araip.VZ8TW, Araip.W013V,
Araip.W0MG3, Araip.W0R6D, Araip.W11PN, Araip.W1INL, Araip.W2EJQ, Araip.W3CBX, Araip.W3EAY, Araip.W3HRA, Araip.W3TWU, Araip.W43MJ, Araip.W48PV, Araip.W4VVJ, Araip.W5ZI5, Araip.W7TM3, Araip.W7WHZ, Araip.W7X5A, Araip.W82XK, Araip.WA3C2, Araip.WAG44, Araip.WB4M6, Araip.WCW62, Araip.WD0AG, Araip.WG870, Araip.WH3ZH, Araip.WHD06,
Araip.WJC4C, Araip.WP8Q7, Araip.WPE0Z, Araip.WT0DP, Araip.WT0GZ, Araip.WW0EW, Araip.WW3XM, Araip.WW4BP, Araip.WW4C8, Araip.WZG9Z, Araip.X0E8P, Araip.X10KJ, Araip.X17SE, Araip.X1WDR, Araip.X1ZFJ, Araip.X20UM, Araip.X2AQN, Araip.X2J58, Araip.X3J23, Araip.X3SGB, Araip.X4BWJ, Araip.X599V, Araip.X5BXA, Araip.X5TTH, Araip.X6HEP,
Araip.X6PEV, Araip.X7LJN, Araip.X7U4U, Araip.X8HEI, Araip.X9ZVN, Araip.XB73L, Araip.XG1QH, Araip.XHZ2T, Araip.XI1AM, Araip.XI1X3, Araip.XI66D, Araip.XIC7H, Araip.XJ0Z4, Araip.XL8DQ, Araip.XN4A2, Araip.XP3B6, Araip.XP707, Araip.XR1W7, Araip.XRI34, Araip.XSE9C, Araip.XT8EM, Araip.XT8ZN, Araip.XT9R4, Araip.XTW2R, Araip.XU6JM,
Araip.XU8SC, Araip.XV3D7, Araip.XV55P, Araip.XVS2X, Araip.XW90E, Araip.XWA9Y, Araip.XWH99, Araip.XX1LT, Araip.XYK61, Araip.XZ0LX, Araip.Y07A4, Araip.Y0G52, Araip.Y1FTM, Araip.Y1ZJ1, Araip.Y26QH, Araip.Y2RPP, Araip.Y4IW0, Araip.Y4XX5, Araip.Y6133, Araip.Y64TL, Araip.Y6EQR, Araip.Y6QH4, Araip.Y6RQP, Araip.Y6Y6Q, Araip.Y75XR,
Araip.Y7BAF, Araip.Y7ENC, Araip.Y7NIY, Araip.Y8JCL, Araip.Y8ZSK, Araip.Y92IB, Araip.Y99NT, Araip.Y9YGK, Araip.YBJ1A, Araip.YC4WI, Araip.YD4UT, Araip.YFA8E, Araip.YFN5K, Araip.YG208, Araip.YIX0R, Araip.YJF57, Araip.YK7C2, Araip.YLS1F, Araip.YMW6F, Araip.YN2H3, Araip.YN5F9, Araip.YN7KH, Araip.YP44K, Araip.YPA63, Araip.YPK5N,
Araip.YPX45, Araip.YT0BK, Araip.YU7BP, Araip.YW29A, Araip.YW7EE, Araip.YX9DS, Araip.YYL10, Araip.YYX61, Araip.YZI83, Araip.Z05ZQ, Araip.Z0LKW, Araip.Z0YP1, Araip.Z14QS, Araip.Z19L1, Araip.Z1CCL, Araip.Z1EXY, Araip.Z2GVC, Araip.Z32X2, Araip.Z3DDK, Araip.Z3DP0, Araip.Z48R4, Araip.Z5773, Araip.Z5AWA, Araip.Z6BHD, Araip.Z6KJI,
Araip.Z6T03, Araip.Z702R, Araip.Z7CRI, Araip.Z8L6P, Araip.Z8MC4, Araip.Z8XGI, Araip.Z8XHF, Araip.ZB233, Araip.ZD01C, Araip.ZDE30, Araip.ZE4M6, Araip.ZEQ62, Araip.ZHB13, Araip.ZHF3G, Araip.ZI6SJ, Araip.ZJ03A, Araip.ZJ8ZP, Araip.ZKD8M, Araip.ZKH0K, Araip.ZKN5C, Araip.ZL4W1, Araip.ZMB5P, Araip.ZMG0J, Araip.ZP0K9, Araip.ZT5E3,
Araip.ZTR01, Araip.ZUI4X, Araip.ZW2V7, Araip.ZWD56, Araip.ZWZ8M, Araip.ZXC56, Araip.ZXF90, Araip.ZY79X, Araip.ZZ0CE, Araip.ZZ2S8
